# ALB
Organism: Sus scrofa
Protein name: Albumin

Receptors in cell-cell communication lists:
FCGRT: listed by ConnectomeDB2025; inferred from the human pair; PMID 16605266
LRP2 (Low-density lipoprotein receptor-related protein 2): listed by ConnectomeDB2025; inferred from the human pair; PMID 8898021